Cell wall organisation > hemicellulose > xyloglucan > biosynthesis > 1,2-beta-galactosyltransferase (MUR3)
Aegilops tauschii, MapMan bin assignment (PLAZA 5.0)

Identifier: 21.2.1.1.3
Parent bin: Cell wall organisation > hemicellulose > xyloglucan > biosynthesis

Genes assigned to this bin (1):
- AET4Gv20740200
